L-histidine degradation into L-glutamate in Flavobacterium subsaxonicum WB 4.1-42 = DSM 21790

Class: Amino-acid degradation. Proteins placed by automatic annotation (unreviewed entries).

Sub-pathway: N-formimidoyl-L-glutamate from L-histidine
Step 1 of 3: histidine ammonia-lyase (EC 4.3.1.3). Genes: Q766_06160 (A0A0A2MMJ9)
  L-histidine = trans-urocanate + NH4(+) [RHEA:21232]
Step 2 of 3: urocanate hydratase (EC 4.2.1.49). Genes: Q766_04865 (A0A0A2MS42)
  4-imidazolone-5-propanoate = trans-urocanate + H2O [RHEA:13101]
Step 3 of 3: imidazolonepropionase (EC 3.5.2.7). Genes: hutI (Q766_00165, A0A0A2MPH6)
  4-imidazolone-5-propanoate + H2O = N-formimidoyl-L-glutamate [RHEA:23660]
